Cytoskeleton organisation > nuclear dynamics > nuclear shape determination > lamin-like protein (CRWN)
Hordeum vulgare, MapMan bin assignment (PLAZA 5.0)

Identifier: 20.4.3.1
Parent bin: Cytoskeleton organisation > nuclear dynamics > nuclear shape determination

Genes assigned to this bin (2):
- Horvu_MOREX_3H01G449300
- Horvu_MOREX_6H01G422700
